Organism: Marinactinospora thermotolerans DSM 45154. Proteins placed by automatic annotation (unreviewed entries).

Sub-pathway: sulfite from sulfate
Step 2 of 3: adenylyl-sulfate kinase (EC 2.7.1.25). Genes: cysC (SAMN02745673_04181, A0A1T4SYK7)
  adenosine 5'-phosphosulfate + ATP = 3'-phosphoadenylyl sulfate + ADP + H(+) [RHEA:24152]

Pathway: hydrogen sulfide biosynthesis (sulfur metabolism) in Marinactinospora thermotolerans DSM 45154.
